# External stimuli response > damage

Organism: Trifolium pratense
Source: MapMan bin assignment (PLAZA 5.0)

External stimuli response > damage > elicitor peptide precursor (proPEP) (4):
- TPR.G16190
- TPR.G23727
- TPR.G30571
- TPR.G40723

External stimuli response > damage > Pep-elicitor peptide receptor kinase (PEPR) (4):
- TPR.G29909
- TPR.G31787
- TPR.G3503
- TPR.G37759

Identifier: 26.8
Parent bin: External stimuli response
Child terms with annotated genes: External stimuli response > damage > elicitor peptide precursor (proPEP) (4); External stimuli response > damage > Pep-elicitor peptide receptor kinase (PEPR) (4)
